# KCNG2
Organism: Homo sapiens
Evidence: text mining, prediction, high-throughput screens or automatic expansion of pathway diagrams; not curated as such by hand
Identifier: Q9UJ96
Protein name: Voltage-gated potassium channel regulatory subunit KCNG2

Text-mined or predicted regulation:
- Transcription factors without a cited paper, each regulates transcription of KCNG2: CEBPA, CTCF, EGR1, HNF4A, SOX2, TFAP2C [PAZAR, DoRothEA confidence D]; CLOCK [ReMap, DoRothEA confidence D]